Organism: Thermosulfuriphilus ammonigenes ST65, genome GCF_011207455.1 (Thermodesulfobacteriota); 1 of 2 orthologous groups of one pathway present.

- AsnB, Asparagine synthetase B (glutamine-hydrolyzing) (COG0367; EC 6.3.5.4): G4V39_RS00135 (WP_166030994.1, 668 aa), G4V39_RS02075 (WP_166031355.1, 604 aa), G4V39_RS09010 (WP_166032616.1, 601 aa), G4V39_RS10025 (WP_166032804.1, 637 aa), G4V39_RS10145 (WP_166032826.1, 603 aa)
  L-aspartate + L-glutamine + ATP + H2O = L-asparagine + L-glutamate + AMP + diphosphate + H(+)
Not found in this genome: AsnA (COG2502)

Pathway or system: Asparagine biosynthesis.
